Organism: Proteus mirabilis HI4320. Proteins placed by automatic annotation (unreviewed entries).

Sub-pathway: adenosylcobalamin from cob(II)yrinate a,c-diamide
Step 2 of 7: corrinoid adenosyltransferase (EC 2.5.1.17). Genes: btuR (PMI1338, B4EW29)
  2 cob(II)yrinate a,c diamide + reduced [electron-transfer flavoprotein] + 2 ATP = 2 adenosylcob(III)yrinate a,c-diamide + 2 triphosphate + oxidized [electron-transfer flavoprotein] + 3 H(+) [RHEA:11528]
  2 cob(II)alamin + reduced [electron-transfer flavoprotein] + 2 ATP = 2 adenosylcob(III)alamin + 2 triphosphate + oxidized [electron-transfer flavoprotein] + 3 H(+) [RHEA:28671]

Sub-pathway: precorrin-2 from uroporphyrinogen III
Step 1 of 1: uroporphyrinogen-III C-methyltransferase (EC 2.1.1.107); precorrin-2 dehydrogenase (EC 1.3.1.76); sirohydrochlorin ferrochelatase (EC 4.99.1.4). Genes: cysG (PMI1477, B4EXR0), cysG (PMI2247, B4F232)
  uroporphyrinogen III + 2 S-adenosyl-L-methionine = precorrin-2 + 2 S-adenosyl-L-homocysteine + H(+) [RHEA:32459]
  precorrin-2 + NAD(+) = sirohydrochlorin + NADH + 2 H(+) [RHEA:15613]
  siroheme + 2 H(+) = sirohydrochlorin + Fe(2+) [RHEA:24360]

Pathway: adenosylcobalamin biosynthesis (cofactor biosynthesis) in Proteus mirabilis HI4320.
